Organism: Thermodesulfobacterium geofontis OPF15, genome GCF_000215975.1 (Thermodesulfobacteriota); 9 of 18 orthologous groups of one pathway present.

- GpsA, Glycerol-3-phosphate dehydrogenase (COG0240; EC 1.1.1.94): TOPB45_RS03145 (WP_013909404.1, 333 aa)
- Idi, Isopentenyldiphosphate isomerase (COG1443; EC 5.3.3.2): TOPB45_RS05045 (WP_013909772.1, 191 aa)
- Dxr, 1-deoxy-D-xylulose 5-phosphate reductoisomerase (COG0743; EC 1.1.1.267): TOPB45_RS00235 (WP_013908863.1, 386 aa)
- IspA, Geranylgeranyl pyrophosphate synthase (COG0142; EC 2.5.1.10): TOPB45_RS00925 (WP_013908995.1, 328 aa), TOPB45_RS07290 (WP_013910194.1, 301 aa)
- IspD, 2-C-methyl-D-erythritol 4-phosphate cytidylyltransferase (COG1211; EC 2.7.7.60): TOPB45_RS08140 (WP_013910360.1, 230 aa)
- IspE, 4-diphosphocytidyl-2-C-methyl-D-erythritol 2-phosphate synthase (COG1947; EC 2.7.1.148): TOPB45_RS00380 (WP_013908890.1, 277 aa)
- IspF, 2-C-methyl-D-erythritol 2,4-cyclodiphosphate synthase (COG0245; EC 4.6.1.12): TOPB45_RS01275 (WP_013909057.1, 158 aa)
- IspG, 4-hydroxy-3-methylbut-2-enyl diphosphate synthase IspG/GcpE (COG0821; EC 1.17.7.1;EC 1.17.7.3): TOPB45_RS02000 (WP_013909193.1, 365 aa)
- IspH, 4-Hydroxy-3-methylbut-2-enyl diphosphate reductase IspH (COG0761; EC 1.17.7.4): TOPB45_RS08520 (WP_013909276.1, 545 aa)
Not found in this genome: GlpA (COG0578), DAK1 (COG2376), GldA (COG0371), PksG (COG3425), HMG1 (COG1257), ERG12 (COG1577), ERG8 (COG3890), MVD1 (COG3407), LldD (COG1304)

Pathway or system: Isoprenoid biosynthesis.
